N(7)-methylguanine-tRNA biosynthesis in Alteribacillus persepolensis

Class: tRNA modification. Proteins placed by automatic annotation (unreviewed entries).

Member: tRNA (guanine(46)-N(7))-methyltransferase (EC 2.1.1.33). Genes: trmB (SAMN05192534_108139, A0A1G8E4P2)
  guanosine(46) in tRNA + S-adenosyl-L-methionine = N(7)-methylguanosine(46) in tRNA + S-adenosyl-L-homocysteine [RHEA:42708]
